# Biosynthesis of various plant secondary metabolites - Parathermosynechococcus lividus
KEGG pathway slw00999
Organism: Parathermosynechococcus lividus (Prokaryotes > Bacteria > Cyanobacteriota > Parathermosynechococcus)
The steps and any description are KEGG's general ones. This genome's genes are matched to them by orthology.
Class: Metabolism > Biosynthesis of other secondary metabolites

[Reactions]
L-Methionine => S-Adenosyl-L-methionine. Orthophosphate + Diphosphate + S-Adenosyl-L-methionine <=> ATP + L-Methionine + H2O (R00177, EC 2.5.1.6). Catalysed by S-adenosylmethionine synthetase: BRW62_11160.
cis-beta-D-Glucosyl-2-hydroxycinnamate => cis-2-Hydroxycinnamate. cis-beta-D-Glucosyl-2-hydroxycinnamate + H2O <=> cis-2-Hydroxycinnamate + D-Glucose (R04998, EC 3.2.1.21). Catalysed by beta-glucosidase: BRW62_05645.
